Organism: Quercus lobata
Source: MapMan bin assignment (PLAZA 5.0)

Synthase complex (33):
CESA4, CSI1, FRA1, GH9A1, IRX1, IRX3, KLCR1, KLCR2, KLCR3, KOR2, LOC115950719, LOC115952919, LOC115956008, LOC115960656, LOC115961021, LOC115961301, LOC115961947, LOC115974163, LOC115974751, LOC115974978, LOC115974980, LOC115978043, LOC115985647, LOC115986654, LOC115989479,
LOC115991682, LOC115991715, LOC115993631, LOC115995069, QL04p006398, QL04p006442, QL09p016238, TED7

Network assembly (29):
QL03p026773, QL03p026731, QL02p055842, QL03p026792, LOC115963010, QL02p066280, LOC115981563, LOC115992435, LOC115976263, QL05p083493, QL93p0310_0008, QL11p047423, LOC115965066, LOC115971998, LOC115982070, KOB1, LOC115979219, LOC115995317, LOC115982242, QL07p005014, QL05p074693, LOC115979419, LOC115965616, LOC115963011, QL08p012745,
LOC115979514, LOC115963863, QL02p099849, QL08p012872

Modification (5):
- GH9B13 (glycosyl hydrolase 9B13)
- GH9C1 (glycosyl hydrolase 9C1)
- GH9C2 (glycosyl hydrolase 9C2)
- LOC115960811 (endoglucanase 3-like)
- LOC115982479 (endoglucanase 8-like)

MapMan bin: Cell wall organisation > cellulose
Identifier: 21.1
Parent bin: Cell wall organisation
Child terms with annotated genes: Cell wall organisation > cellulose > cellulose synthase complex (CSC) (33); Cell wall organisation > cellulose > cellulose-hemicellulose network assembly (29); Cell wall organisation > cellulose > cellulose modification (5)
